L-rhamnose degradation in Subdoligranulum variabile DSM 15176

Class: Carbohydrate degradation. Proteins placed by automatic annotation (unreviewed entries).

Sub-pathway: glycerone phosphate from L-rhamnose
Step 3 of 3: rhamnulose-1-phosphate aldolase (EC 4.1.2.19). Genes: rhaD (SUBVAR_04818, D1PKE3)
  L-rhamnulose 1-phosphate = (S)-lactaldehyde + dihydroxyacetone phosphate [RHEA:19689]
